Carbohydrate-active enzymes of one genome, by CAZy family (locus or protein name [GenBank protein]).
Glycoside Hydrolases (GH) in 16 proteins; GlycosylTransferases (GT) in 25 proteins; Carbohydrate Esterases (CE) in 1 proteins; Carbohydrate-Binding Modules (CBM) in 2 proteins

GH3 (1): AA0Y01_14030 (NagZ) [XNQ47235.1]
GH10 (1): AA0Y01_14180 [XNQ47264.1]
GH15 (1): AA0Y01_03445 [XNQ48338.1]
GH23 (8): AA0Y01_01065 [XNQ47892.1]; AA0Y01_10795 [XNQ46629.1]; AA0Y01_06440 [XNQ48900.1]; AA0Y01_06845 [XNQ48980.1]; AA0Y01_04910 [XNQ48616.1]; AA0Y01_04910 [XNQ48616.1]; AA0Y01_09905 [XNQ46463.1]; AA0Y01_09905 [XNQ46463.1]
GH24 (1): AA0Y01_13025 [XNQ47046.1]
GH65 (2): AA0Y01_09320 [XNQ46352.1]; AA0Y01_09320 [XNQ46352.1]
GH102 (1): AA0Y01_01800 [XNQ48025.1]
GH103 (1): AA0Y01_13700 [XNQ47170.1]
GH109 (1): AA0Y01_04060 [XNQ48455.1]
GH176 (1): AA0Y01_05740 [XNQ48770.1]
GHnc (2): AA0Y01_04700 [XNQ48576.1]; AA0Y01_04700 [XNQ48576.1]
GT2 (6): AA0Y01_05955 [XNQ48811.1]; AA0Y01_07910 [XNQ49181.1]; AA0Y01_03665 [XNQ48380.1]; AA0Y01_10820 [XNQ46634.1]; AA0Y01_10820 [XNQ46634.1]; AA0Y01_03685 [XNQ48384.1]
GT2+GT2+GT4 (1): AA0Y01_03575 [XNQ48362.1]
GT4 (6): AA0Y01_05745 [XNQ48771.1]; AA0Y01_03540 [XNQ48355.1]; AA0Y01_04820 [XNQ48598.1]; AA0Y01_03670 [XNQ48381.1]; AA0Y01_03670 [XNQ48381.1]; AA0Y01_03430 [XNQ48336.1]
GT9 (2): AA0Y01_02660 [XNQ48190.1]; AA0Y01_14150 [XNQ47258.1]
GT19 (1): AA0Y01_08615 (LpxB) [XNQ46216.1]
GT20 (1): AA0Y01_03450 [XNQ48339.1]
GT26 (1): AA0Y01_05705 [XNQ48763.1]
GT30 (1): AA0Y01_13810 [XNQ47192.1]
GT51 (4): AA0Y01_01305 [XNQ47937.1]; AA0Y01_10780 [XNQ46626.1]; AA0Y01_03845 (MtgA) [XNQ48412.1]; AA0Y01_03845 (MtgA) [XNQ48412.1]
GT107+GT107 (2): AA0Y01_05305 [XNQ48688.1]; AA0Y01_05305 [XNQ48688.1]
GT119 (2): AA0Y01_11325 (RodA) [XNQ46723.1]; AA0Y01_05685 (FtsW) [XNQ48760.1]
GTnc (2): AA0Y01_07915 [XNQ49182.1]; AA0Y01_07915 [XNQ49182.1]
CE11 (1): AA0Y01_05795 (LpxC) [XNQ48781.1]
CBM50 (1): AA0Y01_08945 [XNQ46278.1]
CBM50+CBM50 (1): AA0Y01_06330 [XNQ48878.1]

The entry described above is Brevundimonas sp. 1P03UB-2.